Organism: Homo sapiens
Evidence: text mining, prediction, high-throughput screens or automatic expansion of pathway diagrams; not curated as such by hand

Text-mined or predicted regulation:
- Transcription factors without a cited paper, each regulates transcription of [this gene product]: E2F4, MITF, STAT1, TFAP2C [PAZAR, DoRothEA confidence D]

Intercellular roles and location: intracellular, transmembrane

Target: LMF2
Identifier: Q9BU23
Protein name: Lipase maturation factor 2